Organism: Zea mays Ki3
Source: MaizeGDB_E2P2_Ki3 E2P2 pathway table (computationally predicted pathway/genome database)

Reaction steps:
1. S-methyl-5'-thioadenosine + H2O => 5-(methylsulfanyl)-D-ribose + adenine (EC 3.2.2.9, 3.2.2.16)
   enzyme: adenosylhomocysteine nucleosidase, encoded by Zm00029ab037610, Zm00029ab122430, Zm00029ab181290, Zm00029ab395460
2. ATP + 5-(methylsulfanyl)-D-ribose => H+ + ADP + S-methyl-5-thio-α-D-ribose 1-phosphate (EC 2.7.1.100)
   enzyme: S-methyl-5-thioribose kinase, encoded by Zm00029ab452380

Genes (5): Zm00029ab037610, Zm00029ab122430, Zm00029ab181290, Zm00029ab395460, Zm00029ab452380

The pathway described above is: S-methyl-5'-thioadenosine degradation I

Identifier: PWY-6754
Pathway class: S-methyl-5'-thioadenosine Degradation
Part of: L-methionine salvage cycle II (plants)
Linked pathways: S-methyl-5'-thioadenosine -> spermine biosynthesis -> spermidine biosynthesis I
Evidence in the reference record: experimental
References: PMID 15557090

Summary (from the reference record of this pathway):
General Background S-methyl-5'-thioadenosine (MTA) is a side product in the biosynthesis of several important compounds. An important case is polyamine synthesis, where L-methionine is consumed through the utilization of S-adenosyl-L-methionine (SAM) in a reaction that releases MTA (see the pathway superpathway of polyamine biosynthesis II). MTA is a strong inhibitor of polyamine biosynthesis and transmethylation reactions, and its concentration needs to be tightly regulated. Another example is found in the pathogen Pseudomonas aeruginosa, where MTA is a by product in the synthesis of the autoinducer compounds PAI-1 and PAI-2 (see autoinducer AI-1 biosynthesis). To ensure that the pathways that produce MTA as a byproduct are not blocked, the organism must remove this compound. The most common way of achieving it is through the methionine salvage pathway, in which MTA is recycled through a series of reactions back to AMP and L-methionine. While the methionine salvage pathway is widely conserved, its initial steps, converting MTA to S-methyl-5-thio-α-D-ribose 1-phosphate, differ among microorganisms and plants (such as the bacteria Klebsiella pneumoniae [PMID 8694776] and Bacillus subtilis [PMID 12022921]), protozoans (such as Giardia intestinalis and Plasmodium falciparum [PMID 2854458]) and mammalian cells. The different routes employed by these organisms are described in the different pathways under S-methyl-5'-thioadenosine Degradation. About This Pathway This pathway is found mostly in bacteria and plants. In it MTA is degraded to S-methyl-5-thio-α-D-ribose 1-phosphate (MTRP) in two steps; MTA is initially cleaved to adenine and S-methyl-5-thio-D-ribose (MTR) by 5'-methylthioadenosine nucleosidase, followed by phosphorylation of MTR to MTRP by 5'-methylthioribose kinase.
